Organism: Malus domestica
Source: MapMan bin assignment (PLAZA 5.0)

Nucleoporin (1):
MD17G1026700

Nucleoporin (2):
MD05G1278400, MD10G1257000

MapMan bin: Protein translocation > nucleus > nucleocytoplasmic transport > nuclear pore complex (NPC) > transmembrane ring
Identifier: 23.5.1.1.4
Parent bin: Protein translocation > nucleus > nucleocytoplasmic transport > nuclear pore complex (NPC)
Child terms with annotated genes: Protein translocation > nucleus > nucleocytoplasmic transport > nuclear pore complex (NPC) > transmembrane ring > nucleoporin (GP210) (1); Protein translocation > nucleus > nucleocytoplasmic transport > nuclear pore complex (NPC) > transmembrane ring > nucleoporin (NDC1) (2)
